Nitrotoluene degradation - Streptomyces cyaneochromogenes
KEGG pathway scya00633
Organism: Streptomyces cyaneochromogenes (Prokaryotes > Bacteria > Actinomycetota > Streptomyces)
Derived from the reference map by orthology, which does not show that the pathway is active here.
Class: Metabolism > Xenobiotics biodegradation and metabolism

## Reactions
- Trinitrotoluene => 4-Hydroxylamino-2,6-dinitrotoluene. Trinitrotoluene + 2 NADPH + 2 H+ <=> 4-Hydroxylamino-2,6-dinitrotoluene + 2 NADP+ + H2O (R08014, EC 1.-.-.-). Catalysed by N-ethylmaleimide reductase: EJ357_04310, EJ357_04985, EJ357_18390.
- 2,4-Diamino-6-nitrotoluene <=> 2,4-Diamino-6-hydroxylaminotoluene (R08034, EC 1.12.99.6, 1.2.7.1). Catalysed by pyruvate ferredoxin oxidoreductase alpha subunit: porA (EJ357_43640); pyruvate ferredoxin oxidoreductase beta subunit: EJ357_43635; pyruvate ferredoxin oxidoreductase gamma subunit: EJ357_43645; hydrogenase large subunit: EJ357_37455; hydrogenase small subunit: EJ357_37450.
- Trinitrotoluene => 4-Hydroxylamino-2,6-dinitrotoluene. Trinitrotoluene + 2 NADH + 2 H+ <=> 4-Hydroxylamino-2,6-dinitrotoluene + 2 NAD+ + H2O (R08017, EC 1.-.-.-). Catalysed by N-ethylmaleimide reductase: EJ357_04310, EJ357_04985, EJ357_18390.
- Trinitrotoluene => 2-Hydroxylamino-4,6-dinitrotoluene. Trinitrotoluene + 2 NADH + 2 H+ <=> 2-Hydroxylamino-4,6-dinitrotoluene + 2 NAD+ + H2O (R08042, EC 1.-.-.-). Catalysed by N-ethylmaleimide reductase: EJ357_04310, EJ357_04985, EJ357_18390.
